Organism: Nocardia stercoris. Proteins placed by automatic annotation (unreviewed entries).

Other members. Genes: prcA (EBN03_15110, A0A3M2L3S3), prcB (EBN03_15105, A0A3M2L5P8), pup (EBN03_15100, A0A3M2L8Q1), pafA (EBN03_15115, A0A3M2LC99)

Pathway: proteasomal Pup-dependent pathway (protein degradation) in Nocardia stercoris.
